Gut microbiome atlas model msp_0471: Galactose metabolism
Organism: unclassified Clostridiales 6 (metagenomic species pangenome msp_0471)
20 reactions.
The model file names no subsystems; reactions are grouped by the subsystem or pathway that their identifiers have in BiGG, VMH, KEGG or MetaCyc, so a group may be only a fragment of its pathway.

1. UDPglucose 4-epimerase (rxn00214), EC 5.1.3.2
   UDP-glucose <=> UDP-galactose  (cytosol)

2. UDP-D-galactopyranose furanomutase (rxn00358), EC 5.4.99.9
   UDP-galactose <=> UDP-D-galacto-1,4-furanose  (cytosol)

3. UDPglucose:alpha-D-galactose-1-phosphate uridylyltransferase (rxn00701), EC 2.7.7.12
   UDP-glucose + D-Galactose 1-phosphate <=> UDP-galactose + Glucose-1-phosphate  (cytosol)

4. Galactosylglycerol galactohydrolase (rxn00819), EC 3.2.1.22
   H2O + Galactosylglycerol => Glycerol + Galactose  (cytosol)

5. 1-alpha-D-Galactosyl-myo-inositol galactohydrolase (rxn00890), EC 3.2.1.22
   H2O + Galactinol => Galactose + L-Inositol  (cytosol)

6. Epimelibiose galactohydrolase (rxn00977), EC 3.2.1.22
   H2O + Epimelibiose => Galactose + D-Mannose  (cytosol)

7. Melibiitol galactohydrolase (rxn02093), EC 3.2.1.22
   H2O + Melibiitol => Galactose + Sorbitol  (cytosol)

8. D-Galactonate hydro-lyase (rxn02173), EC 4.2.1.6
   D-Galactonate => H2O + 2-Dehydro-3-deoxy-D-galactonate  (cytosol)

9. ATP:D-tagatose-6-phosphate 1-phosphotransferase (rxn02314), EC 2.7.1.11, 2.7.1.144, 2.7.1.145, 2.7.1.56
   ATP + D-Tagatose 6-phosphate => ADP + D-Tagatose 1,6-biphosphate  (cytosol)

10. D-Tagatose 1,6-bisphosphate triosephosphate lyase (rxn00787), EC 4.1.2.40
   D-Tagatose 1,6-biphosphate <=> Glycerone-phosphate + Glyceraldehyde3-phosphate  (cytosol)

11. ITP:D-Tagatose 6-phosphate 1-phosphotransferase (rxn02317), EC 2.7.1.11
   ITP + D-Tagatose 6-phosphate <=> IDP + D-Tagatose 1,6-biphosphate  (cytosol)

12. CTP:D-Tagatose 6-phosphate 1-phosphotransferase (rxn02315), EC 2.7.1.11
   CTP + D-Tagatose 6-phosphate => CDP + D-Tagatose 1,6-biphosphate  (cytosol)

13. UTP:D-Tagatose 6-phosphate 1-phosphotransferase (rxn02316), EC 2.7.1.11
   UTP + D-Tagatose 6-phosphate => UDP + D-Tagatose 1,6-biphosphate  (cytosol)

14. a-galactosidase (stachyose) (rxn02596), EC 3.2.1.22
   H2O + Stachyose => Galactose + Melitose  (cytosol)

15. Raffinose galactohydrolase (rxn00818), EC 3.2.1.22
   H2O + Melitose => Sucrose + Galactose  (cytosol)

16. alpha-D-Glucoside glucohydrolase (rxn00575), EC 3.2.1.20, 3.2.1.26, 3.2.1.48
   H2O + Sucrose => D-Glucose + D-Fructose  (cytosol)

17. rxn03838, EC 3.2.1.22
   H2O + Manninotriose => Galactose + Melibiose  (cytosol)

18. alpha-D-Glucoside glucohydrolase (rxn00817), EC 3.2.1.20, 3.2.1.22
   H2O + Melibiose => D-Glucose + Galactose  (cytosol)

19. Protein-N(pai)-phosphohistidine:N-Acetyl-D-galactosamine (rxn11878), EC 2.7.1.69
   H+ + N-Acetyl-D-chondrosamine + Protein N-pros-phosphohistidine => N-Acetyl-D-galactosamine 6-phosphate + Protein histidine  (cytosol)

20. Protein-N(pai)-phosphohistidine:D-Galactosamine (rxn11879), EC 2.7.1.69
   H+ + D-Chondrosamine + Protein N-pros-phosphohistidine => D-Galactosamine 6-phosphate + Protein histidine  (cytosol)